7,8-dihydroneopterin triphosphate biosynthesis in Pseudobacter ginsenosidimutans

Class: Cofactor biosynthesis. Proteins placed by automatic annotation (unreviewed entries).

Sub-pathway: 7,8-dihydroneopterin triphosphate from GTP
Step 1 of 1: GTP cyclohydrolase I (EC 3.5.4.16). Genes: folE (EV199_4730, A0A4Q7MKT4)
  GTP + H2O = 7,8-dihydroneopterin 3'-triphosphate + formate + H(+) [RHEA:17473]
